A KEGG organism pathway
Organism: Collinsella stercoris (Prokaryotes > Bacteria > Actinomycetota > Collinsella)
The steps and any description are KEGG's general ones. This genome's genes are matched to them by orthology.

## Genes
* rpsA (LK434_04680): 30S ribosomal protein S1 [K02945]
* rpsB (LK434_03245): 30S ribosomal protein S2 [K02967]
* rpsC (LK434_05195): 30S ribosomal protein S3 [K02982]
* rpsD (LK434_04985): 30S ribosomal protein S4 [K02986]
* rpsE (LK434_05035): 30S ribosomal protein S5 [K02988]
* rpsF (LK434_08245): 30S ribosomal protein S6 [K02990]
* rpsG (LK434_05305): 30S ribosomal protein S7 [K02992]
* rpsH (LK434_05050): 30S ribosomal protein S8 [K02994]
* rpsI (LK434_05695): 30S ribosomal protein S9 [K02996]
* rpsJ (LK434_05295): 30S ribosomal protein S10 [K02946]
* rpsK (LK434_04990): 30S ribosomal protein S11 [K02948]
* rpsL (LK434_05310): 30S ribosomal protein S12 [K02950]
* rpsM (LK434_04995): 30S ribosomal protein S13 [K02952]
* LK434_05055: type Z 30S ribosomal protein S14 [K02954]
* rpsO (LK434_03745): 30S ribosomal protein S15 [K02956]
* rpsP (LK434_03590): 30S ribosomal protein S16 [K02959]
* rpsQ (LK434_05180): 30S ribosomal protein S17 [K02961]
* rpsR (LK434_08235): 30S ribosomal protein S18 [K02963]
* rpsS (LK434_05205): 30S ribosomal protein S19 [K02965]
* rpsT (LK434_02330): 30S ribosomal protein S20 [K02968]
* rplA (LK434_00545): 50S ribosomal protein L1 [K02863]
* rplB (LK434_05210): 50S ribosomal protein L2 [K02886]
* rplC (LK434_05225): 50S ribosomal protein L3 [K02906]
* rplD (LK434_05220): 50S ribosomal protein L4 [K02926]
* rplE (LK434_05060): 50S ribosomal protein L5 [K02931]
* rplF (LK434_05045): 50S ribosomal protein L6 [K02933]
* rplL (LK434_00695): 50S ribosomal protein L7/L12 [K02935]
* rplI (LK434_08230): 50S ribosomal protein L9 [K02939]
* rplJ (LK434_00690): 50S ribosomal protein L10 [K02864]
* rplK (LK434_00540): 50S ribosomal protein L11 [K02867]
* rplM (LK434_05700): 50S ribosomal protein L13 [K02871]
* rplN (LK434_05175): 50S ribosomal protein L14 [K02874]
* rplO (LK434_05025): 50S ribosomal protein L15 [K02876]
* rplP (LK434_05190): 50S ribosomal protein L16 [K02878]
* rplQ (LK434_04975): 50S ribosomal protein L17 [K02879]
* rplR (LK434_05040): 50S ribosomal protein L18 [K02881]
* rplS (LK434_03210): 50S ribosomal protein L19 [K02884]
* rplT (LK434_00780): 50S ribosomal protein L20 [K02887]
* rplU (LK434_03625): 50S ribosomal protein L21 [K02888]
* rplV (LK434_05200): 50S ribosomal protein L22 [K02890]
* rplW (LK434_05215): 50S ribosomal protein L23 [K02892]
* rplX (LK434_05170): 50S ribosomal protein L24 [K02895]
* rpmA (LK434_03620): 50S ribosomal protein L27 [K02899]
* rpmB (LK434_03090): 50S ribosomal protein L28 [K02902]
* rpmC (LK434_05185): 50S ribosomal protein L29 [K02904]
* rpmD (LK434_05030): 50S ribosomal protein L30 [K02907]
* rpmE (LK434_04920): 50S ribosomal protein L31 [K02909]
* rpmF (LK434_03140): 50S ribosomal protein L32 [K02911]
* rpmG (LK434_00520): 50S ribosomal protein L33 [K02913]
* rpmH (LK434_08515): 50S ribosomal protein L34 [K02914]
* rpmI (LK434_00775): 50S ribosomal protein L35 [K02916]
* rpmJ (LK434_05000): 50S ribosomal protein L36 [K02919]
* rrf (LK434_00810): 5S ribosomal RNA [K01985]

Name of this pathway: Ribosome - Collinsella stercoris
KEGG pathway cstc03010
Class: Genetic Information Processing > Translation
